A KEGG organism pathway
Organism: Planctellipticum variicoloris (Prokaryotes > Bacteria > Planctomycetota > Planctellipticum)
Derived from the reference map by orthology, which does not show that the pathway is active here.

Reaction sequence 1 (genes listed for only part of it)
(1) D-Glucose 1-phosphate => dTDP-glucose. dTTP + D-Glucose 1-phosphate <=> Diphosphate + dTDP-glucose (R02328, EC 2.7.7.24). Catalysed by glucose-1-phosphate thymidylyltransferase: rfbA (SH412_002544).
(2) dTDP-glucose => dTDP-4-oxo-6-deoxy-D-glucose. dTDP-glucose <=> dTDP-4-oxo-6-deoxy-D-glucose + H2O (R06513, EC 4.2.1.46). Catalysed by dTDP-glucose 4,6-dehydratase: rfbB (SH412_002545).
(3) dTDP-4-oxo-6-deoxy-D-glucose => dTDP-4-dehydro-beta-L-rhamnose. Reaction R06514. No gene is listed for this step.
(4) dTDP-4-dehydro-beta-L-rhamnose => dTDP-L-rhamnose. dTDP-L-rhamnose + NADP+ <=> dTDP-4-dehydro-beta-L-rhamnose + NADPH + H+ (R02777, EC 1.1.1.133). Catalysed by dTDP-4-dehydrorhamnose reductase: SH412_000530.

Further reactions
UDP-glucose => UDP-glucuronate. UDP-glucose + H2O + 2 NAD+ <=> UDP-glucuronate + 2 NADH + 2 H+ (R00286, EC 1.1.1.22). Catalysed by UDPglucose 6-dehydrogenase: SH412_002361.
UDP-N-acetyl-alpha-D-glucosamine => UDP-N-acetyl-2-amino-2-deoxy-D-glucuronate. UDP-N-acetyl-alpha-D-glucosamine + 2 NAD+ + H2O <=> UDP-N-acetyl-2-amino-2-deoxy-D-glucuronate + 2 NADH + 2 H+ (R00421, EC 1.1.1.136). Catalysed by UDP-N-acetyl-D-glucosamine dehydrogenase: SH412_005533.
UDP-N-acetyl-2-amino-2-deoxy-D-glucuronate => UDP-2-acetamido-2-deoxy-alpha-D-ribo-hex-3-uluronate. UDP-N-acetyl-2-amino-2-deoxy-D-glucuronate + NAD+ <=> UDP-2-acetamido-2-deoxy-alpha-D-ribo-hex-3-uluronate + NADH + H+ (R10140, EC 1.1.1.335). Catalysed by UDP-N-acetyl-2-amino-2-deoxyglucuronate dehydrogenase: SH412_004455.
GDP-mannose => GDP-4-dehydro-6-deoxy-D-mannose. GDP-mannose <=> GDP-4-dehydro-6-deoxy-D-mannose + H2O (R00888, EC 4.2.1.47). Catalysed by GDPmannose 4,6-dehydratase: SH412_000602.
UDP-N-acetyl-alpha-D-glucosamine <=> UDP-N-acetyl-D-mannosamine (R00420, EC 5.1.3.14). Catalysed by UDP-N-acetylglucosamine 2-epimerase (non-hydrolysing): wecB (SH412_004257).
D-Mannose 1-phosphate <=> GDP-mannose. GTP + D-Mannose 1-phosphate <=> Diphosphate + GDP-mannose (R00885, EC 2.7.7.13). Catalysed by mannose-1-phosphate guanylyltransferase: SH412_000399, SH412_000726.
N-Acetyl-alpha-D-glucosamine 1-phosphate => UDP-N-acetyl-alpha-D-glucosamine. UTP + N-Acetyl-alpha-D-glucosamine 1-phosphate <=> Diphosphate + UDP-N-acetyl-alpha-D-glucosamine (R00416, EC 2.7.7.23). Catalysed by bifunctional UDP-N-acetylglucosamine pyrophosphorylase / glucosamine-1-phosphate N-acetyltransferase: SH412_002344.

Other genes on the map
SH412_000268: NAD-dependent epimerase/dehydratase family protein [K01784; EC 5.1.3.2]
SH412_004409: GDP-mannose 4,6-dehydratase [K01784; EC 5.1.3.2]
SH412_002362: NAD-dependent epimerase [K08679; EC 5.1.3.6]
SH412_000725: hypothetical protein [K01809; EC 5.3.1.8]
SH412_002561: class I mannose-6-phosphate isomerase [K01809; EC 5.3.1.8]
glmM (SH412_001425): phosphoglucosamine mutase [K01840; EC 5.4.2.8]

Name of this pathway: O-Antigen nucleotide sugar biosynthesis - Planctellipticum variicoloris
KEGG pathway pvar00541
Class: Metabolism > Glycan biosynthesis and metabolism
